Pathway: Two-component system - Sinorhizobium fredii HH103
KEGG pathway sfh02020
Organism: Sinorhizobium fredii HH103 (Prokaryotes > Bacteria > Alphaproteobacteria > Sinorhizobium)
Projected from a reference pathway through KEGG orthologs, so not all of it need apply to this organism.
Class: Environmental Information Processing > Signal transduction

[Interactions and regulation (reference wiring, genes placed by orthology)]
- Orthophosphate is linked to phoR (relation type not given).
- phoR activates phob1/SFHH103_06237 [phoB] by phosphorylation.
- phob1/SFHH103_06237 [phoB] induces expression of phob3.
- Potassium cation is linked to SFHH103_02152 [envZ] (relation type not given).
- SFHH103_02152 [envZ] activates SFHH103_06235 [ompR]/SFHH103_02150 [ompR] by phosphorylation.
- Potassium cation activates kdpD.
- kdpD activates kdpE by phosphorylation.
- kdpE induces expression of kdpA, kdpB and kdpC.
- SFHH103_05171 [tctE] activates SFHH103_05170 [tctD] by phosphorylation.
- SFHH103_05170 [tctD] induces expression of SFHH103_05166 [tctA] group (SFHH103_05166 [tctA], SFHH103_06373 [tctA], SFHH103_06684 [tctA], SFHH103_05118 [tctA], SFHH103_06806 [tctA], SFHH103_06746 [tctA]), SFHH103_05167 [tctB] group (SFHH103_05167 [tctB], SFHH103_06374 [tctB], SFHH103_06685 [tctB], SFHH103_06805 [tctB], SFHH103_05117 [tctB]) and SFHH103_05168 [tctC] group (SFHH103_05168 [tctC], SFHH103_06375 [tctC], SFHH103_06686 [tctC], SFHH103_06804 [tctC], SFHH103_05116 [tctC]).
- glnD activates glnB.
- glnB activates ntrB.
- ntrB activates ntrC by phosphorylation.
- ntrC induces expression of glnA1 group (glnA1, glnA3, glnA2, glnII).
- Nitrogen is linked to ntrB and ntrY (relation type not given).
- ntrY activates ntrX by phosphorylation.
- Succinate/(S)-Malate/L-Aspartate is linked to dctB/SFHH103_05649 [dctB] (relation type not given).
- dctB/SFHH103_05649 [dctB] activates dctD/SFHH103_05650 [dctD] by phosphorylation.
- dctD/SFHH103_05650 [dctD] induces expression of dctA.
- exoS activates chvI by phosphorylation.
- The complex of cheA + mcpX group (mcpX, mcpT, mcpu1, mcpu5, mcpW, mcpE, mcpu3, mcpV, mcpA, mcpS, SFHH103_05491 [mcp], SFHH103_03771 [mcp], SFHH103_05312 [mcp], SFHH103_06073 [mcp], SFHH103_04973 [mcp], SFHH103_04974 [mcp]) + chew3 group (chew3, cheW1, chew5, SFHH103_06169 [cheW]) activates cheY1/cheY2/SFHH103_02728 [cheY] and cheB by phosphorylation.
- cheB inhibits mcpX group by demethylation.
- cheR/SFHH103_06170 [cheR] activates mcpX group by methylation.
- SFHH103_00697 [divJ] activates pleD and divK by phosphorylation.
- divK activates pleC/SFHH103_01609 [pleC].
- divK indirectly inhibits SFHH103_01537 [cckA].
- SFHH103_01537 [cckA] activates SFHH103_02729 [chpT] by phosphorylation.
- SFHH103_02729 [chpT] inhibits SFHH103_02885 [cpdR]/SFHH103_02623 [cpdR] by phosphorylation.
- SFHH103_02729 [chpT] activates SFHH103_02727 [ctrA] by phosphorylation.
- pleC/SFHH103_01609 [pleC] activates pleD by phosphorylation.
- pleD is linked to 3',5'-Cyclic diGMP (relation type not given).
- SFHH103_03563 [regB] activates SFHH103_03562 [regA] by phosphorylation.
- SFHH103_03562 [regA] induces expression of cyc/SFHH103_05905 [CYC], fbcF, fbcB, fbcC, ccoN/fixN/fixO, ccoO/fixO, fixq1/fixq3, ccoP/fixP, qxtA and qxtB.

[Genes]
- phoR (SFHH103_00165): phosphate regulon sensor PhoR [K07636; EC 2.7.13.3]
- phob1 (SFHH103_00170): Phosphate regulon transcriptional regulatory protein PhoB [K07657]
- SFHH103_06237: putative response regulator of two-component system [K07657]
- phob3 (SFHH103_03768): alkaline phosphatase III precursor [K01077; EC 3.1.3.1]
- SFHH103_03222: phosphodiesterase/alkaline phosphatase D,PhoD-like [K01113; EC 3.1.3.1]
- pstS (SFHH103_00166): Phosphate-binding protein PstS [K02040]
- SFHH103_02152: sensor histidine kinase [K07638; EC 2.7.13.3]
- SFHH103_06235: putative response regulator of two-component system [K07659]
- SFHH103_02150: Two-component response regulator [K07659]
- degQ (SFHH103_03403): Protease do precursor [K04771; EC 3.4.21.107]
- dop (SFHH103_06346): serine protease [K04771; EC 3.4.21.107]
- dop (SFHH103_00718): serine protease [K04771; EC 3.4.21.107]
- degP (SFHH103_01958): probable serine protease [K04771; EC 3.4.21.107]
- degQ (SFHH103_04124): protease Do [K04771; EC 3.4.21.107]
- SFHH103_05288: efflux transporter [K07799]
- SFHH103_06084: putative cation efflux system protein [K07798]
- SFHH103_06083: putative heavy metal efflux pump [K07787]
- flaC (SFHH103_00326): Flagellin domain protein [K02406]
- flaB (SFHH103_00327): flagellin domain protein [K02406]
- flaA (SFHH103_00328): Flagellin domain protein [K02406]
- flaD (SFHH103_00329): Flagellin domain protein [K02406]
- motA (SFHH103_00311): flagellar motor protein MotA [K02556]
- kdpD (SFHH103_00115): two-component sensor histidine kinase KdpD [K07646; EC 2.7.13.3]
- kdpD (SFHH103_05805): Putative two-component sensor histidine kinase [K07646; EC 2.7.13.3]
- kdpE (SFHH103_05804): Putative two component response regulator [K07667]
- kdpA (SFHH103_05809): Putative potassium-transporting ATPase A chain [K01546]
- kdpB (SFHH103_05807): Putative potassium-transporting ATPase B chain [K01547; EC 7.2.2.6]
- kdpC (SFHH103_05806): Putative potassium-transporting ATPase C chain [K01548]
- SFHH103_05171: Two-component sensor kinase [K07649; EC 2.7.13.3]
- SFHH103_05170: putative two-component response regulator protein [K07774]
- SFHH103_05166: Tripartite tricarboxylate transporter TctA family [K07793]
- SFHH103_06373: conserved hypothetical protein [K07793]
- SFHH103_06684: conserved hypothetical protein [K07793]
- SFHH103_05118: Tripartite tricarboxylate transporter TctA family [K07793]
- SFHH103_06806: conserved hypothetical protein [K07793]
- SFHH103_06746: putative transmembrane protein [K07793]
- SFHH103_05167: Tripartite tricarboxylate transporter TctB family [K07794]
- SFHH103_06374: conserved hypothetical protein [K07794]
- SFHH103_06685: hypothetical protein predicted by Glimmer/Critica [K07794]
- SFHH103_06805: conserved hypothetical protein [K07794]
- SFHH103_05117: Tripartite tricarboxylate transporter TctB family [K07794]
- SFHH103_05168: Tripartite tricarboxylate transporter family receptor [K07795]
- SFHH103_06375: conserved hypothetical protein [K07795]
- SFHH103_06686: conserved hypothetical protein [K07795]
- SFHH103_06804: conserved hypothetical protein [K07795]
- SFHH103_05116: conserved uncharacterized protein [K07795]
- Heme A synthase HAS (SFHH103_00956): Cytochrome aa3-controlling protein [K02259; EC 1.17.99.9]
- SFHH103_00858: probable lysylphosphatidylglycerol synthetase LPG synthetase; Multiple peptide resistance factor [K14205; EC 2.3.2.3]
- exoS (SFHH103_03541): histidine kinase sensory transmembrane protein [K14980; EC 2.7.13.3]
- chvI (SFHH103_03542): Transcriptional regulatory protein ChvI [K14981]
- SFHH103_02513: Uncharacterized conserved protein [K01644; EC 4.1.3.34]
- cite3 (SFHH103_03186): citrate lyase beta chain [K01644; EC 4.1.3.34]
- SFHH103_01152: hypothetical protein [K01644; EC 4.1.3.34]
- citB (SFHH103_06406): Oxygen regulatory protein nreC AltName: Full=Nitrogen regulation protein C [K07684]
- regulatory protein (SFHH103_02472): LuxR family [K07685]
- SFHH103_03306: Transcriptional activator protein luxR family [K07782]
- ampC (SFHH103_03283): beta-lactamase [K01467; EC 3.5.2.6]
- SFHH103_06219: putative fatty acid desaturase [K10255; EC 1.14.19.23, 1.14.19.45]
- SFHH103_02594: putative pilus assembly protein [K02651]
- SFHH103_06162: hypothetical protein predicted by Glimmer/Critica [K02651]
- SFHH103_03636: probable pilus assembly protein [K02651]
- SFHH103_06203: conserved hypothetical protein [K02651]
- cpaB (SFHH103_06158): putative pilus assembly protein [K02279]
- cpaB (SFHH103_03638): Pilus assembly protein CpaB [K02279]
- cpaB (SFHH103_06204): putative pilus assembly protein [K02279]
- cpaC (SFHH103_03639): Pilus assembly protein CpaC, contains signal peptide [K02280]
- cpaC (SFHH103_06205): putative pilus assembly protein [K02280]
- rhcC2-2 (SFHH103_04961): Uncharacterized protein RhcC2-type [K02280]
- cpaE2 (SFHH103_06159): probable CpaE2 pilus assembly protein [K02282]
- SFHH103_03641: Pilus assembly protein CpaE [K02282]
- cpaE (SFHH103_06211): putative pilus assembly protein [K02282]
- cpaF (SFHH103_06163): putative pilus assembly protein [K02283; EC 7.4.2.8]
- SFHH103_03642: Pilus assembly protein ATPase CpaF [K02283; EC 7.4.2.8]
- cpaF (SFHH103_06213): putative pilus assembly protein [K02283; EC 7.4.2.8]
- tadC1 (SFHH103_06164): putative pilus assembly protein [K12510]
- tadB (SFHH103_06214): putative pilus assembly protein [K12510]
- SFHH103_03643: putative type II/IV secretion system protein TadB, Flp pilus assembly protein TadB [K12510]
- tadC2 (SFHH103_06165): hypothetical protein [K12511]
- tadC (SFHH103_06215): putative pilus assembly protein [K12511]
- SFHH103_03644: Components of type IV pilus TadC [K12511]
- glnD (SFHH103_00030): PII uridylyl-transferase [K00990; EC 2.7.7.59]
- glnB (SFHH103_01370): Nitrogen regulatory protein P-II [K04751]
- ntrB (SFHH103_01182): nitrogen regulation protein NtrB [K07708; EC 2.7.13.3]
- ntrC (SFHH103_01183): Nitrogen assimilation regulatory protein [K07712]
- glnA1 (SFHH103_00364): glutamine synthetase protein [K01915; EC 6.3.1.2]
- glnA3 (SFHH103_01369): glutamine synthetase 1 [K01915; EC 6.3.1.2]
- glnA2 (SFHH103_02042): glnA2 [K01915; EC 6.3.1.2]
- glnII (SFHH103_05162): glutamine synthetase II [K01915; EC 6.3.1.2]
- ntrY (SFHH103_01184): nitrogen regulation protein NtrY [K13598; EC 2.7.13.3]
- ntrX (SFHH103_01185): nitrogen assimilation regulatory protein NtrX [K13599]
- fadA (SFHH103_00189): fadA [K00626; EC 2.3.1.9]
- SFHH103_00563: unnamed protein product [K00626; EC 2.3.1.9]
- SFHH103_03002: putative acyl-CoA thiolase [K00626; EC 2.3.1.9]
- phbA (SFHH103_03290): phbA [K00626; EC 2.3.1.9]
- SFHH103_05649: putative two-component sensor histidine kinase protein [K10125; EC 2.7.13.3]
- dctB (SFHH103_05035): C4-dicarboxylate transport sensor protein [K10125; EC 2.7.13.3]
- dctD (SFHH103_05034): C4-dicarboxylate transport transcriptional regulatory protein dctD [K10126]
- SFHH103_05650: two component, sigma54 specific, transcriptional regulator, Fis family [K10126]
- dctA (SFHH103_05186): C4-dicarboxylate transport protein 2 [K11103]
- dctA (SFHH103_05036): C4-dicarboxylate transport DctA [K11103]
- rpoN (SFHH103_00015): RNA polymerase sigma-54 factor [K03092]
- cheR (SFHH103_00298): chemotaxis protein methyltransferase CheR [K00575; EC 2.1.1.80]
- SFHH103_06170: MCP methyltransferase, CheR-type [K00575; EC 2.1.1.80]
- mcpX (SFHH103_00053): Chemoreceptor mcpA Methyl-accepting chemotaxis protein [K03406]
- mcpT (SFHH103_00085): methyl-accepting chemotaxis protein McpT [K03406]
- mcpu1 (SFHH103_00367): methyl-accepting chemotaxis sensory transducer [K03406]
- mcpu5 (SFHH103_01593): probable chemoreceptor y4fA Methyl-accepting chemotaxis protein [K03406]
- mcpW (SFHH103_01985): mcpW [K03406]
- mcpE (SFHH103_00293): putative chemotaxis methyl-accepting receptor McpE [K03406]
- mcpu3 (SFHH103_00979): putative methyl-accepting chemotaxis protein [K03406]
- mcpV (SFHH103_01628): Methyl-accepting chemotaxis protein 4 [K03406]
- SFHH103_05491: Methyl-accepting chemotaxis protein [K03406]
- mcpA (SFHH103_03112): Chemotaxis methyl-accepting receptor [K03406]
- SFHH103_03771: unnamed protein product [K03406]
- SFHH103_05312: Partial methyl-accepting chemotaxis protein [K03406]
- SFHH103_06073: putative methyl-accepting chemotaxis protein [K03406]
- mcpA (SFHH103_05366): chemoreceptor McpA [K03406]
- mcpA (SFHH103_05398): Chemoreceptor mcpA [K03406]
- mcpS (SFHH103_06168): putative methyl-accepting chemotaxis sensory transducer [K03406]
- SFHH103_04973: Methyl-accepting chemotaxis protein [K03406]
- SFHH103_04974: Methyl-accepting chemotaxis protein [K03406]
- chew3 (SFHH103_01984): Chemotaxis protein CheW [K03408]
- cheW1 (SFHH103_00297): CheW family chemotaxis protein [K03408]
- chew5 (SFHH103_03111): Chemotaxis protein cheW [K03408]
- SFHH103_06169: putative chemotaxis protein [K03408]
- cheA (SFHH103_00296): chemotaxis protein CheA [K03407; EC 2.7.13.3]
- cheA (SFHH103_06167): signal transduction histidine kinase [K03407; EC 2.7.13.3]
- cheY1 (SFHH103_00295): two-component response regulator receiver protein [K03413]
- cheY2 (SFHH103_00300): chemotaxis regulator protein CheY-like [K03413]
- SFHH103_02728: putative two-component response regulator protein [K03413]
- cheB (SFHH103_00299): chemotaxis-specific methylesterase CheB [K03412; EC 3.1.1.61, 3.5.1.44]
- cheB (SFHH103_06166): Chemotaxis response regulator protein-glutamate methylesterase [K03412; EC 3.1.1.61, 3.5.1.44]
- SFHH103_01609: PAS domain:PAC motif:ATP-binding region,ATPase-like:histidine kinase A, N-terminal:bacterial sensor protein, C-terminal [K07716; EC 2.7.13.3]
- pleC (SFHH103_00722): two-component sensor histidine kinase [K07716; EC 2.7.13.3]
- pleD (SFHH103_01016): Response regulator pleD [K02488; EC 2.7.7.65]
- SFHH103_00697: sensor histidine kinase [K11357; EC 2.7.13.3]
- divK (SFHH103_01015): putative 2-component receiver domain protein [K11443]
- SFHH103_01537: putative multi-sensor hybrid histidine kinase [K13587; EC 2.7.13.3]
- SFHH103_02729: conserved hypothetical protein [K13588]
- SFHH103_02727: two component response regulator [K13584]
- SFHH103_02885: putative two-component response regulator transcriptional regulatory protein [K13589]
- SFHH103_02623: Response regulator receiver domain [K13589]
- gltL (SFHH103_02499): Amino acid ABC transporter, ATP-binding protein [K10004; EC 7.4.2.1]
- SFHH103_06505: putative general amino acid ABC transporter, ATP-binding protein [K10004; EC 7.4.2.1]
- gltK (SFHH103_02500): Inner membrane amino-acid ABC transporter permease protein [K10002]
- SFHH103_06504: putative ABC transporter permease protein [K10002]
- gltJ (SFHH103_02501): Amino acid ABC transporter, permease [K10003]
- SFHH103_06503: putative glutamate/aspartate transport system permease protein gltJ [K10003]
- SFHH103_06502: putative ABC transporter substrate-binding protein [K10001]
- gltI (SFHH103_02502): Glutamate/aspartate periplasmic-binding protein Flags: Precursor [K10001]
- SFHH103_00102: putative transcriptional regulator, Crp/Fnr family [K10914]
- glsA (SFHH103_01524): glsA [K01425; EC 3.5.1.2]
- SFHH103_03563: Two-component sensor histidine kinase protein [K15011; EC 2.7.13.3]
- SFHH103_03562: Signal transduction response regulator, receiver region [K15012]
- fbcF (SFHH103_01553): ubiquinol-cytochrome c reductase iron-sulfur subunit [K00411; EC 7.1.1.8]
- fbcF (SFHH103_06119): fbcF ubiquinol-cytochrome C reductase iron-sulfur subunit [K00411; EC 7.1.1.8]
- fbcB (SFHH103_01552): cytochrome B subunit of cytochrome bc1 [K00412]
- fbcC (SFHH103_01551): fbcC [K00413]
- cyc (SFHH103_02412): Cytochrome c [K08738]
- SFHH103_05905: Putative cytochrome c [K08738]
- ccoN (SFHH103_01730): cytochrome c oxidase, cbb3-type, subunit I [K00404; EC 7.1.1.9]
- fixN (SFHH103_05254): cytochrome-c oxidase FixN chain [K00404; EC 7.1.1.9]
- ccoO (SFHH103_01729): cytochrome-c oxidase fixO chain [K00405]
- fixO (SFHH103_02440): cytochrome c oxidase, cbb3-type, subunit II [K00405]
- fixO (SFHH103_05253): cytochrome C oxidase mono-heme subunit/FixO [K15862; EC 7.1.1.9]
- fixq1 (SFHH103_01728): FixQ2 cbb3-type cytochrome oxidase [K00407]
- fixq3 (SFHH103_02439): fixq3; [K00407]
- ccoP (SFHH103_01727): cytochrome-c oxidase fixP chain [K00406]
- fixP (SFHH103_02438): cbb3-type cytochrome c oxidase, subunit III,FixP [K00406]
- qxtA (SFHH103_00212): putative quinol oxidase subunit I transmembrane protein QxtA [K00425; EC 7.1.1.7]
- qxtB (SFHH103_00211): putative quinol oxidase subunit II transmembrane protein QxtB [K00426; EC 7.1.1.7]
- tolC (SFHH103_01236): putative TolC outer membrane protein [K12340]
- gumB (SFHH103_00950): putative polysaccharide export protein wza Flags: Precursor [K01991]
- rkpU (SFHH103_00228): K-antigen export protein RkpU [K01991]
- SFHH103_06430: putative capsule polysaccharide export protein [K01991]
- ptpA (SFHH103_03267): low molecular weight phosphotyrosine protein phosphatase [K25307; EC 3.1.3.48]
- exoP (SFHH103_00951): Succinoglycan biosynthesis transport protein exoP [K16692; EC 2.7.10.3]
- fecR (SFHH103_01314): putative iron transport regulator transmembrane protein [K07165]
- SFHH103_05913: putative sensor histidine kinase [K20975; EC 2.7.13.3]
- SFHH103_06442: putative signal transduction histidine kinase [K20975; EC 2.7.13.3]
